Peptide metabolism in Haemonchus contortus
Subsystem of Haecon_GEMv0.2 (haecon-GEM), a genome-scale metabolic model of Haemonchus contortus. It holds 242 reactions.

reaction | equation | compartment | EC | gene rule | PMID
Metabolism (Formation/Degradation) of AlaArgCys | 2 H2O + Alanyl-Arginyl-Cysteine <-> alanine + arginine + cysteine | cytosol | - | - | -
Metabolism (Formation/Degradation) of AlaArgGly | 2 H2O + Alanyl-Arginyl-Glycine <-> alanine + arginine + glycine | cytosol | - | - | -
Metabolism (Formation/Degradation) of AlaAsnLeu | 2 H2O + Alanyl-Asparaginyl-Leucine <-> alanine + asparagine + leucine | cytosol | - | - | -
Metabolism (Formation/Degradation) of AlaGlyLys | 2 H2O + Alanyl-Glycyl-Lysine <-> alanine + glycine + lysine | cytosol | - | - | -
Metabolism (Formation/Degradation) of AlaHisAla | 2 H2O + Alanyl-Histidyl-Alanine <-> 2 alanine + histidine | cytosol | - | - | -
Metabolism (Formation/Degradation) of AlaLysThr | 2 H2O + Alanyl-Lysine-Threonine <-> alanine + lysine + threonine | cytosol | - | - | -
Metabolism (Formation/Degradation) of ArgAlaPhe | 2 H2O + Arginyl-Alanine-Phenylalanine <-> alanine + arginine + phenylalanine | cytosol | - | - | -
Metabolism (Formation/Degradation) of ArgAlaThr | 2 H2O + Arginyl-Alanyl-Threonine <-> alanine + arginine + threonine | cytosol | - | - | -
Metabolism (Formation/Degradation) of AspAlaArg | 2 H2O + Asparaginyl-Alanyl-Arginine <-> alanine + arginine + aspartate | cytosol | - | - | -
Metabolism (Formation/Degradation) of GluTrpAla | 2 H2O + Glutamyl-Tryptophanyl-Alanine <-> alanine + glutamate + tryptophan | cytosol | - | - | -
Metabolism (Formation/Degradation) of HisGlnAla | 2 H2O + Histidyl-Glutaminyl-Alanine <-> alanine + glutamine + histidine | cytosol | - | - | -
Metabolism (Formation/Degradation) of HisLysAla | 2 H2O + Histidyl-Lysyl-Alanine <-> alanine + histidine + lysine | cytosol | - | - | -
Metabolism (Formation/Degradation) of LeuAlaArg | 2 H2O + Leucyl-Alanyl-Arginine <-> alanine + arginine + leucine | cytosol | - | - | -
Metabolism (Formation/Degradation) of PheLysAla | 2 H2O + Phenylalanyl-Lysyl-Alanine <-> alanine + lysine + phenylalanine | cytosol | - | - | -
Metabolism (Formation/Degradation) of SerArgAla | 2 H2O + Seryl-Arginyl-Alanine <-> alanine + arginine + serine | cytosol | - | - | -
Metabolism (Formation/Degradation) of TrpAlaPro | 2 H2O + Tryptophanyl-Alanyl-Proline <-> alanine + proline + tryptophan | cytosol | - | - | -
Metabolism (Formation/Degradation) of TrpArgAla | 2 H2O + Tryptophanyl-Arginyl-Alanine <-> alanine + arginine + tryptophan | cytosol | - | - | -
Metabolism (Formation/Degradation) of TyrAla | H2O + Tyrosyl-Alanine <-> alanine + tyrosine | cytosol | - | - | -
Metabolism (Formation/Degradation) of TyrAlaPhe | 2 H2O + Tyrosyl-Alaninyl-Phenylalanine <-> alanine + phenylalanine + tyrosine | cytosol | - | - | -
Metabolism (Formation/Degradation) of ArgLeuPhe | 2 H2O + Arginyl-Leucyl-Phenylalanine <-> arginine + leucine + phenylalanine | cytosol | - | - | -
Metabolism (Formation/Degradation) of ArgAlaAla | arginine + D-alanyl-D-alanine <-> H2O + Arginyl-Alanyl-Alanine | cytosol | - | - | -
Metabolism (Formation/Degradation) of ArgArg | H2O + Arginyl-Arginine <-> 2 arginine | cytosol | - | - | -
Metabolism (Formation/Degradation) of ArgArgLys | 2 H2O + Arginyl-Arginyl-Lysine <-> 2 arginine + lysine | cytosol | - | - | -
Metabolism (Formation/Degradation) of ArgArgMet | 2 H2O + Arginyl-Arginyl-Metheonine <-> 2 arginine + methionine | cytosol | - | - | -
Metabolism (Formation/Degradation) of ArgCysGly | 2 H2O + Arginyl-Cystinyl-Glycine <-> arginine + cysteine + glycine | cytosol | - | - | -
Metabolism (Formation/Degradation) of ArgCysSer | 2 H2O + Arginyl-Cystinyl-Serine <-> arginine + cysteine + serine | cytosol | - | - | -
Metabolism (Formation/Degradation) of ArgGluGlu | 2 H2O + Arginyl-Glutamyl-Glutamate <-> arginine + 2 glutamate | cytosol | - | - | -
Metabolism (Formation/Degradation) of ArgGluPro | 2 H2O + Arginyl-Glutamyl-Proline <-> arginine + glutamate + proline | cytosol | - | - | -
Metabolism (Formation/Degradation) of ArgGlyGly | arginine + Glycyl-Glycine <-> H2O + Arginyl-Glycyl-Glycine | cytosol | - | - | -
Metabolism (Formation/Degradation) of ArgHisThr | 2 H2O + Arginyl-Histidyl-Threonine <-> arginine + histidine + threonine | cytosol | - | - | -
Metabolism (Formation/Degradation) of ArgLysAsp | 2 H2O + Arginyl-Lysyl-Aspartate <-> arginine + aspartate + lysine | cytosol | - | - | -
Metabolism (Formation/Degradation) of ArgPheArg | 2 H2O + Arginyl-Phenylalanine-Arginine <-> 2 arginine + phenylalanine | cytosol | - | - | -
Metabolism (Formation/Degradation) of ArgProMet | 2 H2O + Arginyl-Prolyl-Methionine <-> arginine + methionine + proline | cytosol | - | - | -
Metabolism (Formation/Degradation) of ArgProThr | 2 H2O + Arginyl-Prolyl-Threonine <-> arginine + proline + threonine | cytosol | - | - | -
Metabolism (Formation/Degradation) of ArgSerSer | 2 H2O + Arginyl-Seryl-Serine <-> arginine + 2 serine | cytosol | - | - | -
Metabolism (Formation/Degradation) of ArgTyrVal | 2 H2O + Arginyl-Tyrosyl-Valine <-> arginine + tyrosine + valine | cytosol | - | - | -
Metabolism (Formation/Degradation) of ArgValCys | 2 H2O + Arginyl-Valyl-Cysteine <-> arginine + cysteine + valine | cytosol | - | - | -
Metabolism (Formation/Degradation) of ArgValTrp | 2 H2O + Arginyl-Valyl-Tryptophan <-> arginine + tryptophan + valine | cytosol | - | - | -
Metabolism (Formation/Degradation) of AsnAsnArg | 2 H2O + Asparaginyl-Asparaginyl-Arginine <-> arginine + 2 asparagine | cytosol | - | - | -
Metabolism (Formation/Degradation) of GluArgLeu | 2 H2O + Glutaminyl-Arginyl-Leucine <-> arginine + glutamate + leucine | cytosol | - | - | -
Metabolism (Formation/Degradation) of HisArgCys | 2 H2O + Histidyl-Arginyl-Cysteine <-> arginine + cysteine + histidine | cytosol | - | - | -
Metabolism (Formation/Degradation) of HisArgSer | 2 H2O + Histidyl-Arginyl-Serine <-> arginine + histidine + serine | cytosol | - | - | -
Metabolism (Formation/Degradation) of HisPheArg | 2 H2O + Histidyl-Phenylalanyl-Arginine <-> arginine + histidine + phenylalanine | cytosol | - | - | -
Metabolism (Formation/Degradation) of IleArgIle | 2 H2O + Isoleucyl-Arginyl-Isoleucine <-> arginine + 2 isoleucine | cytosol | - | - | -
Metabolism (Formation/Degradation) of IleGlyArg | 2 H2O + Isolecyl-Glycyl-Arginine <-> arginine + glycine + isoleucine | cytosol | - | - | -
Metabolism (Formation/Degradation) of IleSerArg | 2 H2O + Isolecyl-Seryl-Arginine <-> arginine + isoleucine + serine | cytosol | - | - | -
Metabolism (Formation/Degradation) of LeuProArg | 2 H2O + Leucyl-Prolyl-Arginine <-> arginine + leucine + proline | cytosol | - | - | -
Metabolism (Formation/Degradation) of LeuTrpArg | 2 H2O + Leucyl-Tryptophanyl-Arginine <-> arginine + leucine + tryptophan | cytosol | - | - | -
Metabolism (Formation/Degradation) of LysArgLeu | H+ + 2 H2O + Lysyl-Arginyl-Leucine <-> arginine + leucine + lysine | cytosol | - | - | -
Metabolism (Formation/Degradation) of LysTrpArg | 2 H2O + Lysyl-Tryptophanyl-Arginine <-> arginine + lysine + tryptophan | cytosol | - | - | -
Metabolism (Formation/Degradation) of MetArgLeu | 2 H2O + Methionyl-Arginyl-Leucine <-> arginine + leucine + methionine | cytosol | - | - | -
Metabolism (Formation/Degradation) of MetGlyArg | 2 H2O + Methionyl-Glycyl-Arginine <-> arginine + glycine + methionine | cytosol | - | - | -
Metabolism (Formation/Degradation) of MetPheArg | 2 H2O + Methionyl-Phenylalanyl-Arginine <-> arginine + methionine + phenylalanine | cytosol | - | - | -
Metabolism (Formation/Degradation) of PheProArg | 2 H2O + Phenylalanyl-Prolyl-Arginine <-> arginine + phenylalanine + proline | cytosol | - | - | -
Metabolism (Formation/Degradation) of ProArgAsp | 2 H2O + Prolyl-Arginyl-Aspartate <-> arginine + aspartate + proline | cytosol | - | - | -
Metabolism (Formation/Degradation) of ProArgCys | 2 H2O + Prolyl-Arginyl-Cysteine <-> arginine + cysteine + proline | cytosol | - | - | -
Metabolism (Formation/Degradation) of ProLeuArg | 2 H2O + Prolyl-Leucyl-Arginine <-> arginine + leucine + proline | cytosol | - | - | -
Metabolism (Formation/Degradation) of ProProArg | 2 H2O + Prolyl-Prolyl-Arginine <-> arginine + 2 proline | cytosol | - | - | -
Metabolism (Formation/Degradation) of SerArgTrp | 2 H2O + Seryl-Arginyl-Tryptophan <-> arginine + serine + tryptophan | cytosol | - | - | -
Metabolism (Formation/Degradation) of SerCysArg | 2 H2O + Seryl-Cysteinyl-Arginine <-> arginine + cysteine + serine | cytosol | - | - | -
Metabolism (Formation/Degradation) of ThrArgTyr | 2 H2O + Threonyl-Arginyl-Tyrosine <-> arginine + threonine + tyrosine | cytosol | - | - | -
Metabolism (Formation/Degradation) of ThrIleArg | 2 H2O + Threonyl-Isoleucyl-Arginine <-> arginine + isoleucine + threonine | cytosol | - | - | -
Metabolism (Formation/Degradation) of ThrMetArg | 2 H2O + Threonyl-Methionyl-Arginine <-> arginine + methionine + threonine | cytosol | - | - | -
Metabolism (Formation/Degradation) of ThrPheArg | 2 H2O + Threonyl-Phenylalanyl-Arginine <-> arginine + phenylalanine + threonine | cytosol | - | - | -
Metabolism (Formation/Degradation) of ThrSerArg | 2 H2O + Threonyl-Seryl-Arginine <-> arginine + serine + threonine | cytosol | - | - | -
Metabolism (Formation/Degradation) of ThrThrArg | 2 H2O + Threonyl-Threonyl-Arginine <-> arginine + 2 threonine | cytosol | - | - | -
Metabolism (Formation/Degradation) of TrpMetArg | 2 H2O + Tryptophanyl-Methionyl-Arginine <-> arginine + methionine + tryptophan | cytosol | - | - | -
Metabolism (Formation/Degradation) of TyrArgGlu | 2 H2O + Tyrosyl-Arginyl-Glutamate <-> arginine + glutamate + tyrosine | cytosol | - | - | -
Metabolism (Formation/Degradation) of TyrArgSer | 2 H2O + Tyrosyl-Arginyl-Serine <-> arginine + serine + tyrosine | cytosol | - | - | -
Metabolism (Formation/Degradation) of TyrAspArg | 2 H2O + Tyrosyl-Aspartyl-Arginine <-> arginine + aspartate + tyrosine | cytosol | - | - | -
Metabolism (Formation/Degradation) of TyrLeuArg | 2 H2O + Tyrosyl-Leucyl-Arginine <-> arginine + leucine + tyrosine | cytosol | - | - | -
Metabolism (Formation/Degradation) of ValArgGly | 2 H2O + Valyl-Arginyl-Glycine <-> arginine + glycine + valine | cytosol | - | - | -
Metabolism (Formation/Degradation) of ValPheArg | 2 H2O + Valyl-Phenylalanyl-Arginine <-> arginine + phenylalanine + valine | cytosol | - | - | -
Metabolism (Formation/Degradation) of ValSerArg | 2 H2O + Valyl-Seryl-Arginine <-> arginine + serine + valine | cytosol | - | - | -
Metabolism (Formation/Degradation) of CysSerMet | 2 H2O + Cystyl-Seryl-Methionine <-> cysteine + methionine + serine | cytosol | - | - | -
Metabolism (Formation/Degradation) of AsnCysCys | 2 H2O + Asparaginyl-Cysteinyl-Cysteine <-> asparagine + 2 cysteine | cytosol | - | - | -
Metabolism (Formation/Degradation) of AsnMetPro | 2 H2O + Asparaginyl-Methionyl-Proline <-> asparagine + methionine + proline | cytosol | - | - | -
Metabolism (Formation/Degradation) of AsnPheAsp | 2 H2O + Asparaginyl-Phenylalanyl-Aspartate <-> asparagine + aspartate + phenylalanine | cytosol | - | - | -
Metabolism (Formation/Degradation) of AsnPheCys | 2 H2O + Asparaginyl-Phenylalanyl-Cysteine <-> asparagine + cysteine + phenylalanine | cytosol | - | - | -
Metabolism (Formation/Degradation) of AsnTyrGly | 2 H2O + Asparaginyl-Tyrosyl-Glycine <-> asparagine + glycine + tyrosine | cytosol | - | - | -
Metabolism (Formation/Degradation) of AsnTyrPhe | 2 H2O + Asparaginyl-Tyrosyl-Phenylalanine <-> asparagine + phenylalanine + tyrosine | cytosol | - | - | -
Metabolism (Formation/Degradation) of AsnTyrThr | 2 H2O + Asparaginyl-Tyrosyl-Threonine <-> asparagine + threonine + tyrosine | cytosol | - | - | -
Metabolism (Formation/Degradation) of AspAsnGlu | 2 H2O + Aspartyl-Asparaginyl-Glutamate <-> asparagine + aspartate + glutamate | cytosol | - | - | -
Metabolism (Formation/Degradation) of AspValAsn | 2 H2O + Aspartyl-Valyl-Asparagine <-> asparagine + aspartate + valine | cytosol | - | - | -
Metabolism (Formation/Degradation) of CysAsnMet | 2 H2O + Cystyl-Asparaginyl-Methionine <-> asparagine + cysteine + methionine | cytosol | - | - | -
Metabolism (Formation/Degradation) of CysTyrAsn | 2 H2O + Cystyl-Tyrosyl-Asparagine <-> asparagine + cysteine + tyrosine | cytosol | - | - | -
Metabolism (Formation/Degradation) of GlnAsnGln | 2 H2O + Glutaminyl-Asparaginyl-Glutamine <-> asparagine + 2 glutamine | cytosol | - | - | -
Metabolism (Formation/Degradation) of GluAsnLeu | 2 H2O + Glutaminyl-Asparaginyl-Leucine <-> asparagine + glutamate + leucine | cytosol | - | - | -
Metabolism (Formation/Degradation) of GlyHisAsn | 2 H2O + Glycyl-Histidyl-Asparagine <-> asparagine + glycine + histidine | cytosol | - | - | -
Metabolism (Formation/Degradation) of IleAsnHis | 2 H2O + Isoleucyl-Asparaginyl-Histidine <-> asparagine + histidine + isoleucine | cytosol | - | - | -
Metabolism (Formation/Degradation) of LeuAsnAsp | 2 H2O + Leucyl-Asparaginyl-Aspartate <-> asparagine + aspartate + leucine | cytosol | - | - | -
Metabolism (Formation/Degradation) of MetAsnTyr | 2 H2O + Methionyl-Asparaginyl-Tyrosine <-> asparagine + methionine + tyrosine | cytosol | - | - | -
Metabolism (Formation/Degradation) of PheAsnMet | 2 H2O + Phenylalanyl-Asparaginyl-Methionine <-> asparagine + methionine + phenylalanine | cytosol | - | - | -
Metabolism (Formation/Degradation) of PhePheAsn | 2 H2O + Phenylalanyl-Phenylalaninyl-Asparagine <-> asparagine + 2 phenylalanine | cytosol | - | - | -
Metabolism (Formation/Degradation) of ProAsnCys | 2 H2O + Prolyl-Asparaginyl-Cysteine <-> asparagine + cysteine + proline | cytosol | - | - | -
Metabolism (Formation/Degradation) of ThrAsnTyr | 2 H2O + Threonyl-Asparaginyl-Tyrosine <-> asparagine + threonine + tyrosine | cytosol | - | - | -
Metabolism (Formation/Degradation) of ValHisAsn | 2 H2O + Valyl-Histidyl-Asparagine <-> asparagine + histidine + valine | cytosol | - | - | -
Metabolism (Formation/Degradation) of AspHisCys | 2 H2O + Aspartyl-Histidyl-Cysteine <-> aspartate + cysteine + histidine | cytosol | - | - | -
Metabolism (Formation/Degradation) of AspGlu | H2O + Aspartyl-Glutamate <-> aspartate + glutamate | cytosol | - | - | -
Metabolism (Formation/Degradation) of AspGluPro | 2 H2O + Aspartyl-Glutamyl-Proline <-> aspartate + glutamate + proline | cytosol | - | - | -
Metabolism (Formation/Degradation) of AspGluTrp | 2 H2O + Aspartyl-Glutamyl-Tryptophan <-> aspartate + glutamate + tryptophan | cytosol | - | - | -
Metabolism (Formation/Degradation) of AspHisPro | 2 H2O + Aspartyl-Histidyl-Proline <-> aspartate + histidine + proline | cytosol | - | - | -
Metabolism (Formation/Degradation) of AspLysGlu | 2 H2O + Aspartyl-Lysyl-Glutamate <-> aspartate + glutamate + lysine | cytosol | - | - | -
Metabolism (Formation/Degradation) of AspLysHis | 2 H2O + Aspartyl-Lysyl-Histidine <-> aspartate + histidine + lysine | cytosol | - | - | -
Metabolism (Formation/Degradation) of AspMetAsp | 2 H2O + Aspartyl-Methionyl-Aspartate <-> 2 aspartate + methionine | cytosol | - | - | -
Metabolism (Formation/Degradation) of AspProLys | 2 H2O + Aspartyl-Prolyl-Lysine <-> aspartate + lysine + proline | cytosol | - | - | -
Metabolism (Formation/Degradation) of CysAspPhe | 2 H2O + Cystyl-Aspartyl-Phenylalanine <-> aspartate + cysteine + phenylalanine | cytosol | - | - | -
Metabolism (Formation/Degradation) of HisAsp | H2O + Histidyl-Aspartate <-> aspartate + histidine | cytosol | - | - | -
Metabolism (Formation/Degradation) of IleAsp | H2O + Isolecyl-Aspartate <-> aspartate + isoleucine | cytosol | - | - | -
Metabolism (Formation/Degradation) of LeuAspLys | 2 H2O + Leucyl-Aspartyl-Lysine <-> aspartate + leucine + lysine | cytosol | - | - | -
Metabolism (Formation/Degradation) of PheAsp | H2O + Phenylalanyl-Aspartate <-> aspartate + phenylalanine | cytosol | - | - | -
Metabolism (Formation/Degradation) of PheLeuAsp | 2 H2O + Phenylalanyl-Leucyl-Aspartate <-> aspartate + leucine + phenylalanine | cytosol | - | - | -
Metabolism (Formation/Degradation) of TrpAspAsp | 2 H2O + Tryptophanyl-Aspartyl-Aspartate <-> 2 aspartate + tryptophan | cytosol | - | - | -
Metabolism (Formation/Degradation) of TrpValAsp | 2 H2O + Tryptophanyl-Valyl-Aspartate <-> aspartate + tryptophan + valine | cytosol | - | - | -
Metabolism (Formation/Degradation) of TrpGlyAsp | 2 H2O + Tryptophanyl-Glycyl-Aspartate <-> aspartate + glycine + tryptophan | cytosol | - | - | -
Metabolism (Formation/Degradation) of GlyHisLys | 2 H2O + Glycyl-Histidyl-Lysine <-> glycine + histidine + lysine | cytosol | - | - | -
Metabolism (Formation/Degradation) of GlyLysCys | 2 H2O + Glycyl-Lysyl-Cysteine <-> cysteine + glycine + lysine | cytosol | - | - | -
Metabolism (Formation/Degradation) of CysCys | H2O + Cystyl-Cysteine <-> 2 cysteine | cytosol | - | - | -
Metabolism (Formation/Degradation) of CysGlnMet | 2 H2O + Cystyl-Glutaminyl-Methionine <-> cysteine + glutamine + methionine | cytosol | - | - | -
Metabolism (Formation/Degradation) of CysGluHis | 2 H2O + Cystyl-Glutamyl-Histidine <-> cysteine + glutamate + histidine | cytosol | - | - | -
Metabolism (Formation/Degradation) of CysGluTrp | 2 H2O + Cystyl-Glutamyl-Tryptophan <-> cysteine + glutamate + tryptophan | cytosol | - | - | -
Metabolism (Formation/Degradation) of CysLeuThr | 2 H2O + Cystyl-Leucyl-Threonine <-> cysteine + leucine + threonine | cytosol | - | - | -
Metabolism (Formation/Degradation) of HisCysCys | 2 H2O + Histidyl-Cystyl-Cysteine <-> 2 cysteine + histidine | cytosol | - | - | -
Metabolism (Formation/Degradation) of LysCysHis | 2 H2O + Lysyl-Cysteinyl-Histidine <-> cysteine + histidine + lysine | cytosol | - | - | -
Metabolism (Formation/Degradation) of ProCys | H2O + Prolyl-Cysteine <-> cysteine + proline | cytosol | - | - | -
Metabolism (Formation/Degradation) of TyrCysGly | 2 H2O + Tyrosyl-Cysteinyl-Glycine <-> cysteine + glycine + tyrosine | cytosol | - | - | -
Metabolism (Formation/Degradation) of TyrCysThr | 2 H2O + Tyrosyl-Cysteinyl-Threonine <-> cysteine + threonine + tyrosine | cytosol | - | - | -
Metabolism (Formation/Degradation) of GluThr | H2O + Glutamyl-Threonine <-> glutamate + threonine | cytosol | - | - | -
Metabolism (Formation/Degradation) of GlnProGlu | 2 H2O + Glutaminyl-Prolyl-Glutamate <-> glutamate + glutamine + proline | cytosol | - | - | -
Metabolism (Formation/Degradation) of GlnTrpGlu | 2 H2O + Glutaminyl-Tryptophanyl-Glutamate <-> glutamate + glutamine + tryptophan | cytosol | - | - | -
Metabolism (Formation/Degradation) of GluGlu | H2O + Glutamyl-Glutamate <-> 2 glutamate | cytosol | - | - | -
Metabolism (Formation/Degradation) of GluIleLys | 2 H2O + Glutamyl-Isoleucyl-Lysine <-> glutamate + isoleucine + lysine | cytosol | - | - | -
Metabolism (Formation/Degradation) of GluLeu | H2O + Glutamyl-Leucine <-> glutamate + leucine | cytosol | - | - | -
Metabolism (Formation/Degradation) of GluMet | H2O + Glutamyl-Methionine <-> glutamate + methionine | cytosol | - | - | -
Metabolism (Formation/Degradation) of GluMetHis | 2 H2O + Glutamyl-Methioninyl-Histidine <-> glutamate + histidine + methionine | cytosol | - | - | -
Metabolism (Formation/Degradation) of GluThrLys | 2 H2O + Glutamyl-Threonyl-Lysine <-> glutamate + lysine + threonine | cytosol | - | - | -
Metabolism (Formation/Degradation) of HisGlu | H2O + Histidyl-Glutamate <-> glutamate + histidine | cytosol | - | - | -
Metabolism (Formation/Degradation) of HisGluGln | 2 H2O + Histidyl-Glutamyl-Glutamine <-> glutamate + glutamine + histidine | cytosol | - | - | -
Metabolism (Formation/Degradation) of HisLysGlu | 2 H2O + Histidyl-Lysyl-Glutamate <-> glutamate + histidine + lysine | cytosol | - | - | -
Metabolism (Formation/Degradation) of IleGlnGlu | 2 H2O + Isolecyl-Glutaminyl-Glutamate <-> glutamate + glutamine + isoleucine | cytosol | - | - | -
Metabolism (Formation/Degradation) of LysGluGlu | 2 H2O + Lysyl-Glutamyl-Glutamate <-> 2 glutamate + lysine | cytosol | - | - | -
Metabolism (Formation/Degradation) of ProGluLys | 2 H2O + Prolyl-Glutamatsyl-Lysine <-> glutamate + lysine + proline | cytosol | - | - | -
Metabolism (Formation/Degradation) of SerGlyGlu | 2 H2O + Seryl-Glycyl-Glutamate <-> glutamate + glycine + serine | cytosol | - | - | -
Metabolism (Formation/Degradation) of ThrGlnGlu | 2 H2O + Threonyl-Glutaminyl-Glutamate <-> glutamate + glutamine + threonine | cytosol | - | - | -
Metabolism (Formation/Degradation) of TrpGluGly | 2 H2O + Tryptophanyl-Glutamyl-Glycine <-> glutamate + glycine + tryptophan | cytosol | - | - | -
Metabolism (Formation/Degradation) of TrpGluLeu | 2 H2O + Tryptophanyl-Glutamyl-Leucine <-> glutamate + leucine + tryptophan | cytosol | - | - | -
Metabolism (Formation/Degradation) of TrpGluPro | 2 H2O + Tryptophanyl-Glutamyl-Proline <-> glutamate + proline + tryptophan | cytosol | - | - | -
Metabolism (Formation/Degradation) of TrpGluTyr | 2 H2O + Tryptophanyl-Glutamyl-Tyrosine <-> glutamate + tryptophan + tyrosine | cytosol | - | - | -
Metabolism (Formation/Degradation) of TrpThrGlu | 2 H2O + Tryptophanyl-Threonyl-Glutamate <-> glutamate + threonine + tryptophan | cytosol | - | - | -
Metabolism (Formation/Degradation) of TyrGlu | H2O + Tyrosyl-Glutamate <-> glutamate + tyrosine | cytosol | - | - | -
Metabolism (Formation/Degradation) of GlnTyrLeu | 2 H2O + Glutaminyl-Tyrosyl-Leucine <-> glutamine + leucine + tyrosine | cytosol | - | - | -
Metabolism (Formation/Degradation) of GlnHisHis | 2 H2O + Glutaminyl-Histidyl-Histidine <-> glutamine + 2 histidine | cytosol | - | - | -
Metabolism (Formation/Degradation) of GlnHisLys | 2 H2O + Glutaminyl-Histidyl-Lysine <-> glutamine + histidine + lysine | cytosol | - | - | -
Metabolism (Formation/Degradation) of GlnLysLys | 2 H2O + Glutaminyl-Lysyl-Lysine <-> glutamine + 2 lysine | cytosol | - | - | -
Metabolism (Formation/Degradation) of GlnLysTrp | 2 H2O + Glutaminyl-Lysyl-Tryptophan <-> glutamine + lysine + tryptophan | cytosol | - | - | -
Metabolism (Formation/Degradation) of HisMetGln | 2 H2O + Histidyl-Methionyl-Glutamine <-> glutamine + histidine + methionine | cytosol | - | - | -
Metabolism (Formation/Degradation) of LysGlnPhe | 2 H2O + Lysyl-Glutaminyl-Phenylalanine <-> glutamine + lysine + phenylalanine | cytosol | - | - | -
Metabolism (Formation/Degradation) of MetGlnTyr | 2 H2O + Methionyl-Glutaminyl-Tyrosine <-> glutamine + methionine + tyrosine | cytosol | - | - | -
Metabolism (Formation/Degradation) of PheGlnPhe | 2 H2O + Phenylalanyl-Glutaminyl-Phenylalanine <-> glutamine + 2 phenylalanine | cytosol | - | - | -
Metabolism (Formation/Degradation) of PheTyrGln | 2 H2O + Phenylalanyl-Tyrosinyl-Glutamine <-> glutamine + phenylalanine + tyrosine | cytosol | - | - | -
Metabolism (Formation/Degradation) of ProGlnPro | 2 H2O + Prolyl-Glutaminyl-Proline <-> glutamine + 2 proline | cytosol | - | - | -
Metabolism (Formation/Degradation) of ProValGln | 2 H2O + Prolyl-Valyl-Glutamine <-> glutamine + proline + valine | cytosol | - | - | -
Metabolism (Formation/Degradation) of ThrGlnTyr | 2 H2O + Threonyl-Glutaminyl-Tyrosine <-> glutamine + threonine + tyrosine | cytosol | - | - | -
Metabolism (Formation/Degradation) of TrpGlnGln | 2 H2O + Tryptophanyl-Glutaminyl-Glutamine <-> 2 glutamine + tryptophan | cytosol | - | - | -
Metabolism (Formation/Degradation) of TrpTyrGln | 2 H2O + Tryptophanyl-Tyrosyl-Glutamine <-> glutamine + tryptophan + tyrosine | cytosol | - | - | -
Metabolism (Formation/Degradation) of HisTrpHis | 2 H2O + Histidyl-Tryptophanyl-Histidine <-> 2 histidine + tryptophan | cytosol | - | - | -
Metabolism (Formation/Degradation) of GlyValHis | 2 H2O + Glycyl-Valyl-Histidine <-> glycine + histidine + valine | cytosol | - | - | -
Metabolism (Formation/Degradation) of GlyLysPhe | 2 H2O + Glycyl-Lysyl-Phenylalanine <-> glycine + lysine + phenylalanine | cytosol | - | - | -
Metabolism (Formation/Degradation) of GlyTyrLys | 2 H2O + Glycyl-Tyrosyl-Lysine <-> glycine + lysine + tyrosine | cytosol | - | - | -
Metabolism (Formation/Degradation) of HisGlyLys | 2 H2O + Histidyl-Lysyl-Lysine <-> glycine + histidine + lysine | cytosol | - | - | -
Metabolism (Formation/Degradation) of TrpGlyVal | 2 H2O + Tryptophanyl-Glycyl-Valine <-> glycine + tryptophan + valine | cytosol | - | - | -
Metabolism (Formation/Degradation) of IleTrpTyr | 2 H2O + Isolecyl-Tryptophanyl-Tyrosine <-> isoleucine + tryptophan + tyrosine | cytosol | - | - | -
Metabolism (Formation/Degradation) of HisLysIle | 2 H2O + Histidyl-Lysyl-Isoleucine <-> histidine + isoleucine + lysine | cytosol | - | - | -
Metabolism (Formation/Degradation) of HisHisLys | 2 H2O + Histidyl-Histidyl-Lysine <-> 2 histidine + lysine | cytosol | - | - | -
Metabolism (Formation/Degradation) of HisLysThr | 2 H2O + Histidyl-Lysyl-Threonine <-> histidine + lysine + threonine | cytosol | - | - | -
Metabolism (Formation/Degradation) of HisLysVal | 2 H2O + Histidyl-Lysyl-Valine <-> histidine + lysine + valine | cytosol | - | - | -
Metabolism (Formation/Degradation) of HisMet | H2O + Histidyl-Methionine <-> histidine + methionine | cytosol | - | - | -
Metabolism (Formation/Degradation) of HisProLys | 2 H2O + Histidyl-Prolyl-Lysine <-> histidine + lysine + proline | cytosol | - | - | -
Metabolism (Formation/Degradation) of MetHisLys | 2 H2O + Methionyl-Histidyl-Lysine <-> histidine + lysine + methionine | cytosol | - | - | -
Metabolism (Formation/Degradation) of PheLeuHis | 2 H2O + Phenylalanyl-Leucyl-Histidine <-> histidine + leucine + phenylalanine | cytosol | - | - | -
Metabolism (Formation/Degradation) of ProHis | H2O + Prolyl-Histidine <-> histidine + proline | cytosol | - | - | -
Metabolism (Formation/Degradation) of ProHisTyr | 2 H2O + Prolyl-Histidyl-Tyrosine <-> H+ + histidine + proline + tyrosine | cytosol | - | - | -
Metabolism (Formation/Degradation) of SerLysHis | 2 H2O + Seryl-Lysyl-Histidine <-> histidine + lysine + serine | cytosol | - | - | -
Metabolism (Formation/Degradation) of SerTrpHis | 2 H2O + Seryl-Tryptophanyl-Histidine <-> histidine + serine + tryptophan | cytosol | - | - | -
Metabolism (Formation/Degradation) of ThrHisHis | 2 H2O + Threonyl-Histidinyl-Histidine <-> 2 histidine + threonine | cytosol | - | - | -
Metabolism (Formation/Degradation) of TrpHisMet | 2 H2O + Tryptophanyl-Histidyl-Methionine <-> histidine + methionine + tryptophan | cytosol | - | - | -
Metabolism (Formation/Degradation) of MetMetIle | 2 H2O + Methionyl-Methionyl-Isoleucine <-> isoleucine + 2 methionine | cytosol | - | - | -
Metabolism (Formation/Degradation) of IleProLys | 2 H2O + Isolecyl-Prolyl-Lysine <-> isoleucine + lysine + proline | cytosol | - | - | -
Metabolism (Formation/Degradation) of LysPheIle | 2 H2O + Lysyl-Phenylalanyl-Isoleucine <-> isoleucine + lysine + phenylalanine | cytosol | - | - | -
Metabolism (Formation/Degradation) of LysTyrIle | 2 H2O + Lysyl-Tyrosyl-Isoleucine <-> isoleucine + lysine + tyrosine | cytosol | - | - | -
Metabolism (Formation/Degradation) of TrpIleLys | 2 H2O + Tryptophanyl-Isoleucyl-Lysine <-> isoleucine + lysine + tryptophan | cytosol | - | - | -
Metabolism (Formation/Degradation) of TrpIleTrp | 2 H2O + Tryptophanyl-Isoleucyl-Tryptophan <-> isoleucine + 2 tryptophan | cytosol | - | - | -
Metabolism (Formation/Degradation) of TrpThrIle | 2 H2O + Tryptophanyl-Threonyl-Isoleucine <-> isoleucine + threonine + tryptophan | cytosol | - | - | -
Metabolism (Formation/Degradation) of PhePheThr | 2 H2O + Phenylalanyl-Phenylalaninyl-Threonine <-> 2 phenylalanine + threonine | cytosol | - | - | -
Metabolism (Formation/Degradation) of LysValPhe | 2 H2O + Lysyl-Valyl-Phenylalanine <-> lysine + phenylalanine + valine | cytosol | - | - | -
Metabolism (Formation/Degradation) of LysLysLys | 2 H2O + Lysyl-Lysyl-Lysine <-> 3 lysine | cytosol | - | - | -
Metabolism (Formation/Degradation) of LysValTrp | 2 H2O + Lysyl-Valyl-Tryptophan <-> lysine + tryptophan + valine | cytosol | - | - | -
Metabolism (Formation/Degradation) of PheLysPro | 2 H2O + Phenylalanyl-Lysyl-Proline <-> lysine + phenylalanine + proline | cytosol | - | - | -
Metabolism (Formation/Degradation) of PheThrLys | 2 H2O + Phenylalanyl-Threonyl-Lysine <-> lysine + phenylalanine + threonine | cytosol | - | - | -
Metabolism (Formation/Degradation) of PheTyrLys | 2 H2O + Phenylalanyl-Tyrosinyl-Lysine <-> lysine + phenylalanine + tyrosine | cytosol | - | - | -
Metabolism (Formation/Degradation) of ProLysPro | 2 H2O + Prolyl-Lysyl-Proline <-> lysine + 2 proline | cytosol | - | - | -
Metabolism (Formation/Degradation) of ProTrpLys | 2 H2O + Prolyl-Tryptophanyl-Lysine <-> lysine + proline + tryptophan | cytosol | - | - | -
Metabolism (Formation/Degradation) of SerPheLys | 2 H2O + Seryl-Phenylalanyl-Lysine <-> lysine + phenylalanine + serine | cytosol | - | - | -
Metabolism (Formation/Degradation) of TrpLys | H2O + Tryptophanyl-Lysine <-> lysine + tryptophan | cytosol | - | - | -
Metabolism (Formation/Degradation) of ValLysTyr | 2 H2O + Valyl-Lysyl-Tyrosine <-> lysine + tyrosine + valine | cytosol | - | - | -
Metabolism (Formation/Degradation) of LeuTyrTyr | 2 H2O + Leucyl-Tyrosyl-Tyrosine <-> leucine + 2 tyrosine | cytosol | - | - | -
Metabolism (Formation/Degradation) of LeuLeuTrp | 2 H2O + Leucyl-Leucyl-Tryptophan <-> 2 leucine + tryptophan | cytosol | - | - | -
Metabolism (Formation/Degradation) of LeuPro | H2O + Leucyl-Proline <-> leucine + proline | cytosol | - | - | -
Metabolism (Formation/Degradation) of LeuSerTrp | 2 H2O + Leucyl-Seryl-Tryptophan <-> leucine + serine + tryptophan | cytosol | - | - | -
Metabolism (Formation/Degradation) of LeuTrp | H2O + Leucyl-Tryptophan <-> leucine + tryptophan | cytosol | - | - | -
Metabolism (Formation/Degradation) of LeuVal | H2O + Leucyl-Valine <-> leucine + valine | cytosol | - | - | -
Metabolism (Formation/Degradation) of PheLeu | H2O + Phenylalanyl-Leucine <-> leucine + phenylalanine | cytosol | - | - | -
Metabolism (Formation/Degradation) of PheTrpLeu | 2 H2O + Phenylalanyl-Tryptophanyl-Leucine <-> leucine + phenylalanine + tryptophan | cytosol | - | - | -
Metabolism (Formation/Degradation) of TrpLeuVal | 2 H2O + Tryptophanyl-Leucyl-Valine <-> leucine + tryptophan + valine | cytosol | - | - | -
Metabolism (Formation/Degradation) of TrpProLeu | 2 H2O + Tryptophanyl-Prolyl-Leucine <-> leucine + proline + tryptophan | cytosol | - | - | -
Metabolism (Formation/Degradation) of ValLeuPhe | 2 H2O + Valyl-Leucyl-Phenylalanine <-> leucine + phenylalanine + valine | cytosol | - | - | -
Metabolism (Formation/Degradation) of MetTrpPhe | 2 H2O + Methionyl-Tryptophanyl-Phenylalanine <-> methionine + phenylalanine + tryptophan | cytosol | - | - | -
Metabolism (Formation/Degradation) of ThrTyrMet | 2 H2O + Threonyl-Tyrosyl-Methionine <-> methionine + threonine + tyrosine | cytosol | - | - | -
Metabolism (Formation/Degradation) of TrpMetVal | 2 H2O + Tryptophanyl-Methionyl-Valine <-> methionine + tryptophan + valine | cytosol | - | - | -
Metabolism (Formation/Degradation) of TyrValMet | 2 H2O + Tyrosyl-Valyl-Methionine <-> methionine + tyrosine + valine | cytosol | - | - | -
Metabolism (Formation/Degradation) of PheTyr | H2O + Phenylalanyl-Tyrosine <-> phenylalanine + tyrosine | cytosol | - | - | -
Metabolism (Formation/Degradation) of PhePhe | H2O + Phenylalanyl-Phenylalanine <-> 2 phenylalanine | cytosol | - | - | -
Metabolism (Formation/Degradation) of PheSerTrp | 2 H2O + Phenylalanyl-Seryl-Tryptophan <-> phenylalanine + serine + tryptophan | cytosol | - | - | -
Metabolism (Formation/Degradation) of ProPhe | H2O + Prolyl-Phenylalanine <-> phenylalanine + proline | cytosol | - | - | -
Metabolism (Formation/Degradation) of TrpPhe | H2O + Tryptophanyl-Phenylalanine <-> phenylalanine + tryptophan | cytosol | - | - | -
Metabolism (Formation/Degradation) of TyrPheTyr | 2 H2O + Tyrosyl-Phenylalanyl-Tyrosine <-> phenylalanine + 2 tyrosine | cytosol | - | - | -
Metabolism (Formation/Degradation) of TyrTrpPhe | 2 H2O + Tyrosyl-Tryptophanyl-Phenylalanine <-> phenylalanine + tryptophan + tyrosine | cytosol | - | - | -
Metabolism (Formation/Degradation) of ValTrpPhe | 2 H2O + Valyl-Tryptophanyl-Phenylalanine <-> phenylalanine + tryptophan + valine | cytosol | - | - | -
Metabolism (Formation/Degradation) of ProTrpThr | 2 H2O + Prolyl-Tryptophanyl-Threonine <-> proline + threonine + tryptophan | cytosol | - | - | -
Metabolism (Formation/Degradation) of ProProPro | 2 H2O + Prolyl-Prolyl-Proline <-> 3 proline | cytosol | - | - | -
Metabolism (Formation/Degradation) of TrpProVal | 2 H2O + Tryptophanyl-Prolyl-Valine <-> proline + tryptophan + valine | cytosol | - | - | -
Metabolism (Formation/Degradation) of ValProTrp | 2 H2O + Valyl-Prolyl-Tryptophan <-> proline + tryptophan + valine | cytosol | - | - | -
Metabolism (Formation/Degradation) of TrpGlyLeu | tryptophan + Glycylleucine <-> H2O + Tryptophanyl-Glycyl-Leucine | cytosol | - | - | -
Metabolism (Formation/Degradation) of TrpGlyPhe | tryptophan + Glycyl-Phenylalanine <-> H2O + Tryptophanyl-Glycyl-Phenylalanine | cytosol | - | - | -
Metabolism (Formation/Degradation) of TrpProGly | tryptophan + L-Prolinylglycine <-> H+ + H2O + Tryptophanyl-Prolyl-Glycine | cytosol | - | - | -
Metabolism (Formation/Degradation) of TrpSerTyr | 2 H2O + Tryptophanyl-Seryl-Tyrosine <-> serine + tryptophan + tyrosine | cytosol | - | - | -
Metabolism (Formation/Degradation) of TrpThrTyr | 2 H2O + Tryptophanyl-Threonyl-Tyrosine <-> threonine + tryptophan + tyrosine | cytosol | - | - | -
Metabolism (Formation/Degradation) of TyrThr | H2O + Tyrosyl-Threonine <-> threonine + tyrosine | cytosol | - | - | -
Metabolism (Formation/Degradation) of TrpTyrTyr | 2 H2O + Tryptophanyl-Tyrosyl-Tyrosine <-> tryptophan + 2 tyrosine | cytosol | - | - | -
Metabolism (Formation/Degradation) of ValTrpVal | 2 H2O + Valyl-Tryptophanyl-Valine <-> tryptophan + 2 valine | cytosol | - | - | -
Metabolism (Formation/Degradation) of ValVal | H2O + Valyl-Valine <-> 2 valine | cytosol | - | - | -
Metabolism (Formation/Degradation) of TyrTyr | H2O + Tyrosyl-Tyrosine <-> 2 tyrosine | cytosol | - | - | -